Phytohormone action > signalling peptides > NCRP (non-cysteine-rich-peptide) category > CEP-peptide activity
Schrenkiella parvula, MapMan bin assignment (PLAZA 5.0)

Identifier: 11.10.1.3
Parent bin: Phytohormone action > signalling peptides > NCRP (non-cysteine-rich-peptide) category
Child terms with annotated genes: Phytohormone action > signalling peptides > NCRP (non-cysteine-rich-peptide) category > CEP-peptide activity > CEP-precursor polypeptide (9); Phytohormone action > signalling peptides > NCRP (non-cysteine-rich-peptide) category > CEP-peptide activity > CEP-peptide receptor (CEPR) (2)

Phytohormone action > signalling peptides > NCRP (non-cysteine-rich-peptide) category > CEP-peptide activity > CEP-precursor polypeptide (9):
Sp2g29860, Sp2g29840, Sp4g02445, Sp4g17830, Sp2g29850, Sp4g02430, Sp5g11610, Sp1g27350, Sp2g29845

Phytohormone action > signalling peptides > NCRP (non-cysteine-rich-peptide) category > CEP-peptide activity > CEP-peptide receptor (CEPR) (2):
Sp5g27270, Sp6g10770
